Vesicle trafficking > post-Golgi trafficking > vesicle tethering > RAB-GTPase activities > H-class RAB GTPase
Allium sativum, MapMan bin assignment (PLAZA 5.0)

Identifier: 22.3.4.1.8
Parent bin: Vesicle trafficking > post-Golgi trafficking > vesicle tethering > RAB-GTPase activities

Genes assigned to this bin (5):
- Asa6G03019
- Asa2G02455
- Asa3G00790
- Asa6G03026
- Asa1G00554
